Organism: Mariniphaga sediminis. Proteins placed by automatic annotation (unreviewed entries).

Sub-pathway: L-seryl-tRNA(Sec) from L-serine and tRNA(Sec)
Step 1 of 1: serine--tRNA ligase (EC 6.1.1.11). Genes: serS (D1164_07115, A0A399D4N1)
  tRNA(Ser) + L-serine + ATP = L-seryl-tRNA(Ser) + AMP + diphosphate + H(+) [RHEA:12292]
  tRNA(Sec) + L-serine + ATP = L-seryl-tRNA(Sec) + AMP + diphosphate + H(+) [RHEA:42580]

Pathway: selenocysteinyl-tRNA(Sec) biosynthesis (aminoacyl-trna biosynthesis) in Mariniphaga sediminis.
